ceramide de novo biosynthesis in Heterosigma akashiwo
Subsystem of 16bestgem Heterosigma akashiwo, a genome-scale metabolic model of Heterosigma akashiwo. It holds 3 reactions and 7 genes.

1. Palmitoyl-CoA:L-serine C-palmitoyltransferase (decarboxylating)
   palmitoyl-CoA + L-serine + H+ => 3-dehydrosphinganine + CO2 + CoA  (cytosol)
   Genes: (H_akashiwo_Contig254_2_1) or (H_akashiwo_Contig328_1_1 and H_akashiwo_Contig360_2_1)

2. Sphinganine:NADP+ 3-oxidoreductase
   3-dehydrosphinganine + NADPH + H+ => sphinganine + NADP+  (cytosol)
   Genes: (H_akashiwo_Contig34_2_1) or (H_akashiwo_Contig1093_5_1)

3. RXN-7792
   an acyl-CoA + sphinganine => a dihydroceramide + CoA + H+  (cytosol)
   Genes: H_akashiwo_Contig2720_5_1 and H_akashiwo_Contig496_3_1

Genes: H_akashiwo_Contig34_2_1, H_akashiwo_Contig1093_5_1, H_akashiwo_Contig2720_5_1, H_akashiwo_Contig496_3_1, H_akashiwo_Contig254_2_1, H_akashiwo_Contig328_1_1, H_akashiwo_Contig360_2_1